# Phosphonate and phosphinate metabolism - Streptomyces decoyicus
KEGG pathway sdw00440
Organism: Streptomyces decoyicus (Prokaryotes > Bacteria > Actinomycetota > Streptomyces)
Derived from the reference map by orthology, which does not show that the pathway is active here.
Class: Metabolism > Metabolism of other amino acids

## Reactions
- Phosphoenolpyruvate <=> 3-Phosphonopyruvate (R00661, EC 5.4.2.9). Catalysed by phosphoenolpyruvate phosphomutase: K7C20_15030.
- 3-Phosphonopyruvate => Phosphonoacetaldehyde. 3-Phosphonopyruvate <=> Phosphonoacetaldehyde + CO2 (R04053, EC 4.1.1.82). Catalysed by phosphonopyruvate decarboxylase: aepY (K7C20_15035).
- Demethylphosphinothricin => N-Acetyldemethylphosphinothricin. Demethylphosphinothricin + Acetyl-CoA <=> N-Acetyldemethylphosphinothricin + CoA (R08871, EC 2.3.1.183). Catalysed by phosphinothricin acetyltransferase: K7C20_15770.
- L-Phosphinothricin => N-Acetylphosphinothricin. Acetyl-CoA + L-Phosphinothricin <=> CoA + N-Acetylphosphinothricin (R08938, EC 2.3.1.183). Catalysed by phosphinothricin acetyltransferase: K7C20_15770.
- 2-Aminoethylphosphonate => Phosphonoacetaldehyde. 2-Aminoethylphosphonate + Pyruvate <=> Phosphonoacetaldehyde + L-Alanine (R04152, EC 2.6.1.37). Catalysed by 2-aminoethylphosphonate-pyruvate transaminase: K7C20_15040.
